Protein modification > phosphorylation > protein serine/threonine phosphatase superfamily > PPM/PP2C Mn/Mg-dependent phosphatase families > clade E phosphatase
Populus trichocarpa, MapMan bin assignment (PLAZA 5.0)

Identifier: 18.4.25.2.5
Parent bin: Protein modification > phosphorylation > protein serine/threonine phosphatase superfamily > PPM/PP2C Mn/Mg-dependent phosphatase families

Genes assigned to this bin (14):
- LOC7490829 (probable protein phosphatase 2C 66)
- LOC7471723 (probable protein phosphatase 2C 6)
- LOC7487344 (probable protein phosphatase 2C 65)
- LOC7462272 (probable protein phosphatase 2C 72)
- LOC7494425 (probable protein phosphatase 2C 52)
- LOC18098632 (probable protein phosphatase 2C 34)
- LOC7467936 (probable protein phosphatase 2C 72)
- LOC18108583 (probable protein phosphatase 2C 52)
- LOC7493923 (probable protein phosphatase 2C 33)
- LOC7488746 (probable protein phosphatase 2C 65)
- LOC7459225 (probable protein phosphatase 2C 33)
- LOC7481714 (probable protein phosphatase 2C 34)
- LOC112323262 (probable protein phosphatase 2C 41)
- LOC7477217 (probable protein phosphatase 2C 34)
